Selenocompound metabolism in Actinotignum sanguinis
Subsystem of 1445614.3 (emmamglass/ProbioticsAndWomensHealth), a genome-scale metabolic model of Actinotignum sanguinis. It holds 6 reactions and 13 genes.
The model file names no subsystems; reactions are grouped by the subsystem or pathway that their identifiers have in BiGG, VMH, KEGG or MetaCyc, so a group may be only a fragment of its pathway.
The model names genes by KEGG entries, such as req:REQ_25220. These are probably homologs, not this organism's own genes.

reaction | equation | compartment | EC | gene rule | PMID
rxn32752_c: Hydrogen selenide:NADP+ oxidoreductase | Selenite + 3 NADPH + 4 H+ <-> Selenide + 3 H2O + 3 NADP | cytosol | 1.8.1.-, 1.8.1.9 | req:REQ_25220 or asg:FB03_06540 or cmr:Cycma_1744 | -
rxn27531_c: Selenide,Water Dikinase | H2O + ATP + Selenide <-> Selenophosphate + Phosphate + AMP + H+ | cytosol | 2.7.9.3 | mbs:MRBBS_2005 | -
rxn16213_c: methaneselenol:NADP+ oxidoreductase | Methylselenic acid + 2 NADPH + 3 H+ <-> Methaneselenol + 2 H2O + 2 NADP | cytosol | 1.8.1.9 | req:REQ_25220 or asg:FB03_06540 or cmr:Cycma_1744 | -
rxn23129_c: ATP:selenate adenylyltransferase | Selenate + ATP <-> PPi + Adenylylselenate | cytosol | 2.7.7.4 | rpt:Rpal_0824 or nio:NITINOP_1277 or aol:S58_11700 or alus:STSP2_00020 or pcay:FRD00_13355 | -
rxn03379_c: Selenocystathionine L-homocysteine-lyase (deaminating) | Selenocystathionine + H2O <-> Selenohomocysteine + NH3 + Pyruvate | cytosol | 4.4.1.8 | amy:ADJ76_07930 or asg:FB03_02980 or asg:FB03_05160 | -
rxn16206_c: 5-methyltetrahydropteroyltri-L-glutamate:L-selenohomocysteine Se-methyltransferase | 5-Methyltetrahydropteroyltri-L-glutamate + Selenohomocysteine <-> Tetrahydropteroyltri-L-glutamate + Selenomethionine | cytosol | 2.1.1.13, 2.1.1.14 | asg:FB03_04705 | -

Genes: req:REQ_25220, asg:FB03_06540, cmr:Cycma_1744, mbs:MRBBS_2005, rpt:Rpal_0824, nio:NITINOP_1277, aol:S58_11700, alus:STSP2_00020, pcay:FRD00_13355, amy:ADJ76_07930, asg:FB03_02980, asg:FB03_05160, asg:FB03_04705